Heme A biosynthesis in Rossellomorea marisflavi

Class: Porphyrin-containing compound metabolism. Proteins placed by automatic annotation (unreviewed entries).

Sub-pathway: heme A from heme O
Step 1 of 1: heme a synthase (EC 1.17.99.9). Genes: ctaA (AF331_07195, A0A0M0GQM2)
  Fe(II)-heme o + 2 A + H2O = Fe(II)-heme a + 2 AH2 [RHEA:63388]
